A KEGG organism pathway
Organism: Salinibacterium sp. dk2585 (Prokaryotes > Bacteria > Actinomycetota > Salinibacterium)
Derived from the reference map by orthology, which does not show that the pathway is active here.

Reactions:
  L-Tyrosine <=> 3-(4-Hydroxyphenyl)pyruvate. L-Tyrosine + 2-Oxoglutarate <=> 3-(4-Hydroxyphenyl)pyruvate + L-Glutamate (R00734, EC 2.6.1.1, 2.6.1.9). Catalysed by aspartate aminotransferase: FVA74_03060; histidinol-phosphate aminotransferase: FVA74_08710, FVA74_00170.
  2,5-Dihydroxybenzoate => Maleylpyruvate. 2,5-Dihydroxybenzoate + Oxygen <=> Maleylpyruvate (R02656, EC 1.13.11.4). Catalysed by gentisate 1,2-dioxygenase: FVA74_01775, FVA74_01450.
  Maleylpyruvate <=> 3-Fumarylpyruvate (R03868, EC 5.2.1.4). Catalysed by maleylpyruvate isomerase: FVA74_01780.
  4-Hydroxyphenylacetate => 3,4-Dihydroxyphenylacetate. 4-Hydroxyphenylacetate + Oxygen + NADH + H+ <=> 3,4-Dihydroxyphenylacetate + NAD+ + H2O (R02698, EC 1.14.14.9). Catalysed by 4-hydroxyphenylacetate 3-monooxygenase: FVA74_01440.
  4-Hydroxyphenylacetaldehyde => 4-Hydroxyphenylethanol. 4-Hydroxyphenylethanol + NAD+ <=> 4-Hydroxyphenylacetaldehyde + NADH + H+ (R04304, EC 1.1.1.90). Catalysed by aryl-alcohol dehydrogenase: FVA74_02530.
  2,4-Dihydroxyhept-2-enedioate => Succinate semialdehyde. Succinate semialdehyde + Pyruvate <=> 2,4-Dihydroxyhept-2-enedioate (R01647, EC 4.1.2.52). Catalysed by 4-hydroxy-2-oxoheptanedioate aldolase: FVA74_01245.
  Succinate semialdehyde => Succinate. Succinate semialdehyde + NAD+ + H2O <=> Succinate + NADH + H+ (R00713, EC 1.2.1.16). Catalysed by succinate-semialdehyde dehydrogenase / glutarate-semialdehyde dehydrogenase: FVA74_10080, FVA74_11465.
  Succinate semialdehyde => Succinate. Succinate semialdehyde + NADP+ + H2O <=> Succinate + NADPH + H+ (R00714, EC 1.2.1.16, 1.2.1.79). Catalysed by succinate-semialdehyde dehydrogenase / glutarate-semialdehyde dehydrogenase: FVA74_10080, FVA74_11465.
  3-Hydroxyphenylacetate => 3,4-Dihydroxyphenylacetate. 3-Hydroxyphenylacetate + Oxygen + NADH + H+ <=> 3,4-Dihydroxyphenylacetate + NAD+ + H2O (R03299, EC 1.14.14.9). Catalysed by 4-hydroxyphenylacetate 3-monooxygenase: FVA74_01440.

Name of this pathway: Tyrosine metabolism - Salinibacterium sp. dk2585
KEGG pathway sald00350
Class: Metabolism > Amino acid metabolism
